A KEGG organism pathway
Organism: Spiroplasma helicoides (Prokaryotes > Bacteria > Mycoplasmatota > Spiroplasma)
The steps and any description are KEGG's general ones. This genome's genes are matched to them by orthology.

[Reaction sequence 1]
Step 1: Pyruvate + Thiamin diphosphate => 2-(alpha-Hydroxyethyl)thiamine diphosphate. Pyruvate + Thiamin diphosphate <=> 2-(alpha-Hydroxyethyl)thiamine diphosphate + CO2 (R00014, EC 1.2.4.1). Catalysed by pyruvate dehydrogenase E1 component subunit alpha: pdhA (SHELI_v1c10710); pyruvate dehydrogenase E1 component subunit beta: pdhB (SHELI_v1c10700).
Step 2: 2-(alpha-Hydroxyethyl)thiamine diphosphate + Enzyme N6-(lipoyl)lysine <=> [Dihydrolipoyllysine-residue acetyltransferase] S-acetyldihydrolipoyllysine + Thiamin diphosphate (R03270, EC 1.2.4.1). Catalysed by pyruvate dehydrogenase E1 component subunit alpha: pdhA; pyruvate dehydrogenase E1 component subunit beta: pdhB.
Step 3: [Dihydrolipoyllysine-residue acetyltransferase] S-acetyldihydrolipoyllysine <=> Acetyl-CoA + Enzyme N6-(dihydrolipoyl)lysine. Acetyl-CoA + Enzyme N6-(dihydrolipoyl)lysine <=> CoA + [Dihydrolipoyllysine-residue acetyltransferase] S-acetyldihydrolipoyllysine (R02569, EC 2.3.1.12). Catalysed by pyruvate dehydrogenase E2 component (dihydrolipoyllysine-residue acetyltransferase): pdhC (SHELI_v1c10690).
* Alternative to steps 1-3: Pyruvate => Acetyl-CoA. Pyruvate + CoA + NAD+ <=> Acetyl-CoA + CO2 + NADH + H+ (R00209, EC 1.2.1.104). Catalysed by pyruvate dehydrogenase E1 component subunit alpha: pdhA; pyruvate dehydrogenase E1 component subunit beta: pdhB; dihydrolipoyl dehydrogenase: pdhD (SHELI_v1c10680); pyruvate dehydrogenase E2 component (dihydrolipoyllysine-residue acetyltransferase): pdhC.
Step 4: Enzyme N6-(dihydrolipoyl)lysine <=> Enzyme N6-(lipoyl)lysine. Enzyme N6-(dihydrolipoyl)lysine + NAD+ <=> Enzyme N6-(lipoyl)lysine + NADH + H+ (R07618, EC 1.8.1.4). Catalysed by dihydrolipoyl dehydrogenase: pdhD.

[Reaction sequence 2]
Step 1: Acetyl-CoA <=> Acetyl phosphate. Acetyl-CoA + Orthophosphate <=> CoA + Acetyl phosphate (R00230, EC 2.3.1.8). Catalysed by phosphate acetyltransferase: pta (SHELI_v1c08250).
Step 2: Acetyl phosphate <=> Acetate. ATP + Acetate <=> ADP + Acetyl phosphate (R00315, EC 2.7.2.1). Catalysed by acetate kinase: ackA (SHELI_v1c08240).

[Further reactions]
* Phosphoenolpyruvate => Pyruvate. ATP + Pyruvate <=> ADP + Phosphoenolpyruvate (R00200, EC 2.7.1.40). Catalysed by pyruvate kinase: pyk (SHELI_v1c01900), pyk (SHELI_v1c01910).
* Acetyl-CoA + Formate <=> Pyruvate. Acetyl-CoA + Formate <=> CoA + Pyruvate (R00212, EC 2.3.1.54). Catalysed by formate C-acetyltransferase: pflD (SHELI_v1c08300).
* (S)-Malate <=> Pyruvate. (S)-Malate + NAD+ <=> Pyruvate + CO2 + NADH + H+ (R00214, EC 1.1.1.38). Catalysed by malate dehydrogenase (oxaloacetate-decarboxylating): maeA (SHELI_v1c08990).
* Phosphoenolpyruvate => Pyruvate. Nucleoside triphosphate + Pyruvate <=> NDP + Phosphoenolpyruvate (R02320, EC 2.7.1.40). Catalysed by pyruvate kinase: pyk.
* (S)-Lactate <=> Pyruvate. (S)-Lactate + NAD+ <=> Pyruvate + NADH + H+ (R00703, EC 1.1.1.27). Catalysed by L-lactate dehydrogenase: ldh (SHELI_v1c00920).
* Acetaldehyde <=> Acetyl-CoA. Acetaldehyde + CoA + NAD+ <=> Acetyl-CoA + NADH + H+ (R00228, EC 1.2.1.10). Catalysed by acetaldehyde dehydrogenase / alcohol dehydrogenase: adhE (SHELI_v1c08310).
* Ethanol <=> Acetaldehyde. Ethanol + NAD+ <=> Acetaldehyde + NADH + H+ (R00754, EC 1.1.1.1). Catalysed by acetaldehyde dehydrogenase / alcohol dehydrogenase: adhE; alcohol dehydrogenase, propanol-preferring: adhP (SHELI_v1c08890).
* (R)-S-Lactoylglutathione => (R)-Lactate. (R)-S-Lactoylglutathione + H2O <=> Glutathione + (R)-Lactate (R01736, EC 3.1.2.6). Catalysed by hydroxyacylglutathione hydrolase: SHELI_v1c07650.

This pathway is Pyruvate metabolism - Spiroplasma helicoides.
KEGG pathway shj00620
Class: Metabolism > Carbohydrate metabolism

[Modules complete in this genome]
* Phosphate acetyltransferase-acetate kinase pathway, acetyl-CoA => acetate (M00579)
* Pyruvate oxidation, pyruvate => acetyl-CoA (M00307)
